Organism: Providencia rettgeri DSM 1131
Category: Metabolic
Propagated by homology from PW000809

Reactions among these elements
1. 2-Aminoacrylic acid => 2-iminopropanoate
2. 2-iminopropanoate + Water + Hydrogen Ion => Ammonium + Pyruvic acid
3. NAD + Coenzyme A + Pyruvic acid => Acetyl-CoA + Carbon dioxide + NADH

Proteins
Serine transporter; Phosphoserine phosphatase SerB; Pyruvate dehydrogenase

Genes in the diagram
PROVRETT_07784

Compounds and other labels in the diagram
2-Aminoacrylic acid; 2-iminopropanoate; 3-Phosphoglyceric acid; 4Fe-4S; Acetyl-CoA; Adenosine diphosphate; Adenosine triphosphate; Ammonium; Carbon dioxide; Coenzyme A; DL-O-Phosphoserine; Hydrogen Ion; L-Glutamic acid; L-Serine; NAD; NADH; Oxoglutaric acid; Phosphate; Phosphohydroxypyruvic acid; Protein; Pyruvic acid; Water

Description
Serine biosynthesis is a major metabolic pathway in E. coli. Its end product, serine, is not only used in protein synthesis, but also as a precursor for the biosynthesis of glycine, cysteine, tryptophan, and phospholipids. In addition, it directly or indirectly serves as a source of one-carbon units for the biosynthesis of various compounds. The biosynthesis of serine starts with 3-phosphoglyceric acid being metabolized by a NAD driven D-3-phosphoglycerate dehydrogenase / α-ketoglutarate reductase resulting in the release of a NADH, a hydrogen ion and a phosphohydroxypyruvic acid. The latter compound then interacts with an L-glutamic acid through a 3-phosphoserine aminotransferase / phosphohydroxythreonine aminotransferase resulting in oxoglutaric acid and DL-D-phosphoserine. The DL-D-phosphoserine can also be imported into the cytoplasm through a phosphonate ABC transporter. The DL-D-phosphoserine is dephosphorylated by interacting with a water molecule through a phosphoserine phosphatase resulting in the release of a phosphate and an L-serine L-serine is then metabolized by being dehydrated through either a L-serine dehydratase 2 or a L-serine dehydratase 1 resulting in the release of a water molecule, a hydrogen ion and a 2-aminoacrylic acid. The latter compound is an isomer of a 2-iminopropanoate which reacts spontaneously with a water molecule and a hydrogen ion resulting in the release of Ammonium and pyruvic acid. Pyruvic acid then interacts with a coenzyme A through a NAD driven pyruvate dehydrogenase complex resulting in the release of a NADH, a carbon dioxide and an acetyl-CoA.

Pathway: Serine Biosynthesis and Metabolism (PW330760)